One subsystem of Path2Models BMID000000140980, a genome-scale metabolic model of Erwinia carotovora subsp. atroseptica (strain SCRI 1043 / ATCC BAA-672): 15 reactions and 28 genes.
The model assigns no subsystems; reactions are grouped by the KEGG pathway of their KEGG reaction, so a group may be only a fragment of its pathway. Arrows are two-way because the pipeline did not curate directions.

1. L-Phenylalanine:2-oxoglutarate aminotransferase, EC 2.6.1.1, 2.6.1.24, 2.6.1.42, 2.6.1.5, 2.6.1.57, 2.6.1.58, 2.6.1.60, 2.6.1.7, 2.6.1.9
   2-oxoglutarate + L-phenylalanine ⇌ keto-phenylpyruvate + L-glutamate  (intracellular)
   Genes: ECA3670 or ECA2250 or ECA2584 or ECA2543 or ECA4485 or MetaCyc_GJNB_4578_MONOMER or MetaCyc_GJNB_2586_MONOMER or MetaCyc_GJNB_3745_MONOMER
   KEGG R00694

2. D-Phenylalanine:2-oxoglutarate aminotransferase, EC 2.6.1.21
   2-oxoglutarate + D-phenylalanine zwitterion ⇌ keto-phenylpyruvate + D-glutamate  (intracellular)
   Genes: ECA3117
   KEGG R01582

3. D-phenylalanine:acceptor oxidoreductase (deaminating), EC 1.4.99.1
   H2O + D-phenylalanine zwitterion + an oxidized electron acceptor ⇌ NH4(+) + keto-phenylpyruvate + AH2  (intracellular)
   Genes: ECA2351
   KEGG R01374

4. L-phenylalanine:NAD+ oxidoreductase (deaminating), EC 1.4.1.20, 1.4.1.9
   H2O + NAD(+) + L-phenylalanine ⇌ H(+) + NADH(2-) + NH4(+) + keto-phenylpyruvate  (intracellular)
   Genes: ECA2250 or ECA2543 or ECA2584 or ECA3670 or ECA4485
   KEGG R00688

5. acetaldehyde:NAD+ oxidoreductase (CoA-acetylating), EC 1.2.1.10
   H(+) + NADH(2-) + acetyl-CoA(4-) ⇌ CoA + acetaldehyde + NAD(+)  (intracellular)
   Genes: ECA1428 or ECA2326 or MetaCyc_GJNB_1496_MONOMER or MetaCyc_GJNB_1468_MONOMER
   KEGG R00228

6. 4-hydroxy-2-oxopentanoate pyruvate-lyase (acetaldehyde-forming), EC 4.1.3.39
   pyruvate + acetaldehyde ⇌ 4-hydroxy-2-oxopentanoate  (intracellular)
   Genes: ECA1429 or MetaCyc_GJNB_1469_MONOMER
   KEGG R00750

7. R02601, EC 4.2.1.-, 4.2.1.80
   H2O + 2-Hydroxy-2,4-pentadienoate ⇌ 4-hydroxy-2-oxopentanoate  (intracellular)
   KEGG R02601

8. (S)-3-hydroxyacyl-CoA:NAD+ oxidoreductase, EC 1.1.1.157, 1.1.1.35
   H(+) + NADH(2-) + 3-oxoadipyl-CoA(5-) ⇌ 3-hydroxyadipyl-CoA + NAD(+)  (intracellular)
   Genes: ECA0208 or ECA3078 or MetaCyc_GJNB_209_MONOMER or MetaCyc_GJNB_3126_MONOMER
   KEGG R06941

9. (3S)-3-hydroxyacyl-CoA hydro-lyase, EC 4.2.1.17
   H2O + 2,3-didehydroadipoyl-CoA ⇌ 3-hydroxyadipyl-CoA  (intracellular)
   Genes: ECA0208 or ECA3078
   KEGG R06942

10. Phenylethylalcohol:NAD+ oxidoreductase, EC 1.1.1.1, 1.1.1.90
   H(+) + NADH(2-) + phenylacetaldehyde ⇌ 2-phenylethanol + NAD(+)  (intracellular)
   Genes: MetaCyc_GJNB_3838_MONOMER or MetaCyc_GJNB_2369_MONOMER or MetaCyc_GJNB_2757_MONOMER
   KEGG R02611

11. L-Phenylalanine:oxygen oxidoreductase (deaminating), EC 1.4.3.2
   H2O + dioxygen + L-phenylalanine ⇌ NH4(+) + keto-phenylpyruvate + hydrogen peroxide  (intracellular)
   Genes: ECA2250 or ECA2543 or ECA2584 or ECA3670 or ECA4485
   KEGG R00689

12. L-phenylalanine:pyruvate aminotransferase, EC 2.6.1.58
   pyruvate + L-phenylalanine ⇌ keto-phenylpyruvate + L-alanine zwitterion  (intracellular)
   Genes: ECA2250 or ECA2543 or ECA2584 or ECA3670 or ECA4485
   KEGG R00692

13. N-Benzoylglycine amidohydrolase, EC 3.5.1.32
   benzoate + glycine ⇌ N-benzoylglycine + H2O  (intracellular)
   Genes: ECA1004 or MetaCyc_GJNB_1032_MONOMER
   KEGG R01424

14. L-Phenylalanine:oxygen 2-oxidoreductase (decarboxylating), EC 1.11.1.21, 1.11.1.7
   dioxygen + L-phenylalanine ⇌ CO(2) + 2-phenylacetamide  (intracellular)
   Genes: ECA1909
   KEGG R00698

15. Succinyl-CoA:acetyl-CoA C-acyltransferase, EC 2.3.1.-, 2.3.1.16, 2.3.1.174
   CoA + 3-oxoadipyl-CoA(5-) ⇌ acetyl-CoA(4-) + succinyl-CoA(5-)  (intracellular)
   Genes: ECA0207 or ECA3079
   KEGG R00829

Subsystem: Phenylalanine metabolism